Organism: Helicobacter felis ATCC 49179. Proteins placed by automatic annotation (unreviewed entries).

Sub-pathway: GMP from XMP (L-Gln route)
Step 1 of 1: GMP synthase (glutamine-hydrolyzing) (EC 6.3.5.2). Genes: guaA (Hfelis_15430, E7AB69)
  XMP + L-glutamine + ATP + H2O = GMP + L-glutamate + AMP + diphosphate + 2 H(+) [RHEA:11680]

Pathway: GMP biosynthesis (purine metabolism) in Helicobacter felis ATCC 49179.
